Glycerophospholipid metabolism in Cyclobacterium amurskyense

Class: Membrane lipid metabolism. Proteins placed by automatic annotation (unreviewed entries).

Member: glycerol-3-phosphate dehydrogenase [NAD(P)(+)] (EC 1.1.1.94); glycerol-3-phosphate dehydrogenase (NAD(+)) (EC 1.1.1.8). Genes: gpsA (CA2015_2670, A0A0H4PGB3)
  sn-glycerol 3-phosphate + NAD(+) = dihydroxyacetone phosphate + NADH + H(+) [RHEA:11092]
  sn-glycerol 3-phosphate + NADP(+) = dihydroxyacetone phosphate + NADPH + H(+) [RHEA:11096]
